Dimethylallyl diphosphate biosynthesis in Capnocytophaga endodontalis

Class: Isoprenoid biosynthesis. Proteins placed by automatic annotation (unreviewed entries).

Other members. Genes: CBG49_09350 (A0A1Z4BPN4)
